# Bacillus glycinifermentans KBN06P03352

Carbohydrate-active enzymes of this genome, by CAZy family (locus or protein name [GenBank protein]).
Taxonomy ID: 1664069
Lineage: cellular organisms; Bacteria; Bacillati; Bacillota; Bacilli; Caryophanales; Bacillaceae; Bacillus
Glycoside Hydrolases (GH) in 61 proteins; GlycosylTransferases (GT) in 44 proteins; Polysaccharide Lyases (PL) in 9 proteins; Carbohydrate Esterases (CE) in 12 proteins; Carbohydrate-Binding Modules (CBM) in 20 proteins

GH1
  COP00_15145 [ATH93802.1]
  COP00_18220 [ATH94309.1]
  COP00_06395 [ATH92299.1]
  COP00_15065 [ATH93788.1]
  COP00_14965 [ATH93773.1]
  COP00_20390 [ATH95624.1]
GH3
  COP00_16945 [ATH94091.1]
GH3+CBM92+CBM6
  COP00_11410 [ATH93133.1]
GH4
  COP00_22400 [ATH94984.1]
  COP00_14570 [ATH93699.1]
  COP00_21000 [ATH94756.1]
  COP00_07705 [ATH92519.1]
GH5+CBM3
  COP00_03840 [ATH91857.1]
GH8
  COP00_01950 [ATH91515.1]
GH11
  COP00_19170 [ATH94454.1]
GH12
  COP00_10275 [ATH95484.1]
GH13
  COP00_10270 [ATH92936.1]
  COP00_20025 [ATH94587.1]
  COP00_20065 [ATH94595.1]
  COP00_20720 (TreC) [ATH94711.1]
GH16
  COP00_01790 [ATH91495.1]
GH18
  COP00_20650 [ATH94697.1]
GH23
  COP00_17320 [ATH95568.1]
  COP00_02285 [ATH91571.1]
  COP00_22920 [ATH95075.1]
  COP00_04540 [ATH91975.1]
GH25+CBM50+CBM50
  COP00_23520 [ATH95186.1]
GH28
  COP00_11250 [ATH95504.1]
GH30
  COP00_11575 [ATH93163.1]
GH31
  COP00_11405 [ATH93132.1]
GH32
  COP00_12245 [ATH93281.1]
  COP00_14235 [ATH93639.1]
  COP00_14990 [ATH93778.1]
GH32+CBM66
  COP00_07850 [ATH95455.1]
GH33
  COP00_20425 [ATH94656.1]
GH42
  COP00_23815 [ATH95232.1]
  COP00_18505 [ATH94357.1]
  COP00_15425 [ATH93850.1]
GH43
  COP00_15165 [ATH93806.1]
  COP00_01895 [ATH95392.1]
GH43+CBM6
  COP00_11580 [ATH93164.1]
GH43+CBM91
  COP00_21035 [ATH94763.1]
GH46
  COP00_07730 [ATH92523.1]
GH51
  COP00_08900 [ATH92719.1]
GH53
  COP00_15420 [ATH93849.1]
GH65
  COP00_20060 [ATH94594.1]
GH68
  COP00_12240 [ATH93280.1]
GH73
  COP00_19755 [ATH94547.1]
  COP00_13300 [ATH93472.1]
  COP00_23490 [ATH95180.1]
  COP00_03325 [ATH91763.1]
GH105
  COP00_23770 [ATH95224.1]
  COP00_09575 [ATH92837.1]
GH126
  COP00_15205 [ATH93813.1]
GH171
  COP00_16940 [ATH94090.1]
GHnc
  COP00_12345 [ATH93298.1]
  COP00_00050 [ATH91179.1]
  COP00_02265 [ATH91568.1]
GT1
  COP00_18900 [ATH94419.1]
  COP00_11525 [ATH93153.1]
  COP00_02025 [ATH91527.1]
  COP00_20940 [ATH95630.1]
GT2
  COP00_04315 [ATH91937.1]
  COP00_14220 [ATH93636.1]
  COP00_13165 [ATH93450.1]
  COP00_20760 (fragment) [ATH94718.1]
  COP00_13280 [ATH93468.1]
  COP00_15220 [ATH93816.1]
  COP00_13245 [ATH93461.1]
  COP00_12135 [ATH93260.1]
  COP00_20745 [ATH94715.1]
  COP00_15025 [ATH93783.1]
  COP00_12145 [ATH93262.1]
  COP00_21145 [ATH94782.1]
  COP00_12160 [ATH93265.1]
  COP00_19295 [ATH94475.1]
  COP00_14845 [ATH93751.1]
GT4
  COP00_09725 [ATH92862.1]
  COP00_12155 [ATH93264.1]
  COP00_13160 [ATH93449.1]
  COP00_11205 (fragment) [ATH93097.1]
  COP00_12165 [ATH93266.1]
  COP00_11210 (fragment) [ATH93098.1]
  COP00_20750 [ATH94716.1]
  COP00_13190 [ATH95521.1]
  COP00_05540 (BshA) [ATH92149.1]
GT4+GT2
  COP00_20740 [ATH94714.1]
GT8
  COP00_14460 [ATH93680.1]
GT26
  COP00_13290 [ATH93470.1]
GT28
  COP00_10210 [ATH92927.1]
  COP00_05270 [ATH92100.1]
  COP00_00855 (MurG) [ATH91327.1]
GT51
  COP00_22205 [ATH94948.1]
  COP00_05470 [ATH92136.1]
  COP00_14060 [ATH93608.1]
  COP00_10380 [ATH92955.1]
GT119
  COP00_14280 [ATH93647.1]
  COP00_14285 [ATH93648.1]
  COP00_00850 [ATH91326.1]
  COP00_00670 (FtsW) [ATH91290.1]
GT122
  COP00_12150 [ATH93263.1]
PL1
  COP00_14715 [ATH93726.1]
  COP00_23920 [ATH95251.1]
  COP00_01890 [ATH95391.1]
  COP00_09050 [ATH92747.1]
PL3
  COP00_12895 [ATH93400.1]
PL9
  COP00_06190 [ATH92264.1]
PL11
  COP00_23795 [ATH95229.1]
  COP00_23800 [ATH95657.1]
PL26
  COP00_23820 [ATH95233.1]
CE4
  COP00_05880 [ATH92210.1]
  COP00_20020 [ATH94586.1]
  COP00_20880 (PdaA) [ATH95628.1]
  COP00_01615 [ATH91467.1]
  COP00_16895 (PdaB) [ATH94086.1]
CE7
  COP00_18150 [ATH94298.1]
CE8
  COP00_11195 [ATH93095.1]
CE9
  COP00_15780 (NagA) [ATH93907.1]
CE12
  COP00_23810 [ATH95231.1]
  COP00_14640 [ATH93712.1]
  COP00_23780 [ATH95226.1]
CE14
  COP00_05545 (Bshb1) [ATH92150.1]
CBM34+GH13
  COP00_20035 [ATH94589.1]
CBM50
  COP00_05825 [ATH92201.1]
  COP00_00090 [ATH91187.1]
  COP00_08370 [ATH92631.1]
  COP00_08520 [ATH92654.1]
CBM50+CBM50
  COP00_05860 [ATH95429.1]
  COP00_21765 [ATH94870.1]
  COP00_23250 [ATH95135.1]
  COP00_04595 [ATH91984.1]
CBM50+CBM50+CBM50+CBM50
  COP00_04930 [ATH92036.1]
CBM50+CBM50+GH18
  COP00_16070 [ATH93956.1]
  COP00_02045 [ATH91531.1]
CBM63
  COP00_04965 [ATH92043.1]